Organism: Linum usitatissimum
Source: PlantRegMap
Method: promoter motif matches that lie in conserved elements or pass the FunTFBS conservation filter

Targets with a functional binding site (FunTFBS) (20):
Lus10025588.g, Lus10030122.g, Lus10006957.g, Lus10034529.g, Lus10011400.g, Lus10013647.g, Lus10017678.g, Lus10018601.g, Lus10036923.g, Lus10030793.g, Lus10028164.g, Lus10011058.g, Lus10024865.g, Lus10010019.g, Lus10011056.g, Lus10037876.g, Lus10025464.g, Lus10042946.g, Lus10028165.g, Lus10012340.g

Regulon: Lus10036730.g targets
